Protein biosynthesis > aminoacyl-tRNA synthetase activities > isoleucine-tRNA ligase
Actinidia chinensis, MapMan bin assignment (PLAZA 5.0)

Identifier: 17.2.11
Parent bin: Protein biosynthesis > aminoacyl-tRNA synthetase activities

Genes assigned to this bin (3):
- Actinidia34617
- Actinidia40255
- Actinidia35963
